Pseudomonas sp. J452

Carbohydrate-active enzymes of this genome, by CAZy family (locus or protein name [GenBank protein]).
Taxonomy ID: 2898441
Lineage: cellular organisms; Bacteria; Pseudomonadati; Pseudomonadota; Gammaproteobacteria; Pseudomonadales; Pseudomonadaceae; Pseudomonas; unclassified Pseudomonas
Glycoside Hydrolases (GH) in 16 proteins; GlycosylTransferases (GT) in 39 proteins; Polysaccharide Lyases (PL) in 2 proteins; Carbohydrate Esterases (CE) in 1 proteins; Carbohydrate-Binding Modules (CBM) in 5 proteins

GH3 (2): LRS11_13475 (NagZ) [UUY10611.1]; LRS11_16150 [UUY07345.1]
GH17 (1): LRS11_19450 [UUY07960.1]
GH17+GT2 (1): LRS11_11550 [UUY06498.1]
GH23 (3): LRS11_13400 [UUY06843.1]; LRS11_17190 [UUY07546.1]; LRS11_00790 (MltF) [UUY08614.1]
GH23+CBM50+CBM50+CBM50 (1): LRS11_13995 [UUY06945.1]
GH46 (1): LRS11_16125 [UUY07340.1]
GH50 (1): LRS11_19225 [UUY07917.1]
GH73 (1): LRS11_15125 (FlgJ) [UUY07157.1]
GH103 (1): LRS11_08545 [UUY10060.1]
GH114 (1): LRS11_06515 [UUY09681.1]
GHnc (1): LRS11_13710 (MltG) [UUY06901.1]
GT2 (7): LRS11_03720 [UUY09155.1]; LRS11_03095 [UUY09034.1]; LRS11_03255 [UUY09066.1]; LRS11_08350 [UUY10024.1]; LRS11_04760 [UUY09351.1]; LRS11_03195 [UUY09054.1]; LRS11_07675 [UUY09901.1]
GT4 (6): LRS11_12540 [UUY06689.1]; LRS11_11860 [UUY06557.1]; LRS11_07300 [UUY09834.1]; LRS11_07295 [UUY09833.1]; LRS11_07860 [UUY09936.1]; LRS11_07890 [UUY09942.1]
GT9 (2): LRS11_07850 (WaaF) [UUY09934.1]; LRS11_07855 (WaaC) [UUY09935.1]
GT19 (1): LRS11_11675 (LpxB) [UUY06521.1]
GT28 (1): LRS11_01590 (MurG) [UUY08766.1]
GT30 (1): LRS11_07970 (WaaA) [UUY09957.1]
GT41 (2): LRS11_15140 [UUY07160.1]; LRS11_03035 [UUY09024.1]
GT51 (5): LRS11_10650 (MrcB) [UUY10453.1]; LRS11_22160 (PbpC) [UUY08455.1]; LRS11_03370 [UUY09089.1]; LRS11_10215 (PbpC) [UUY10370.1]; LRS11_03660 (MtgA) [UUY09144.1]
GT73 (1): LRS11_07920 [UUY09947.1]
GT84+GH189+GH94 (1): LRS11_02280 [UUY08892.1]
GT104 (1): LRS11_14885 (EarP) [UUY07109.1]
GT119 (2): LRS11_08500 (RodA) [UUY10053.1]; LRS11_01595 (FtsW) [UUY08767.1]
GT121 (1): LRS11_07915 [UUY09946.1]
GTnc (5): LRS11_05165 [UUY09430.1]; LRS11_19245 [UUY07921.1]; LRS11_16390 (fragment) [UUY07393.1]; LRS11_05170 [UUY09431.1]; LRS11_04730 [UUY09345.1]
GTnc+GT4 (1): LRS11_07345 [UUY09842.1]
PL5 (1): LRS11_03235 [UUY09062.1]
PL7 (1): LRS11_11590 [UUY06505.1]
CE11 (1): LRS11_01560 (LpxC) [UUY08760.1]
CBM50 (4): LRS11_08060 [UUY09973.1]; LRS11_05835 [UUY09558.1]; LRS11_21935 [UUY08413.1]; LRS11_05235 [UUY09443.1]